Lelliottia_amnigena_S37_bc37__testmultiplegenomes_RAST_fbamodel_SEED_model (TheMEMOLab/SalmonMicrobialGenomeAtlas_SMGA): Cysteine and methionine metabolism
Organism: Lelliottia amnigena
30 reactions and 51 genes.
The model file names no subsystems; reactions are grouped by the subsystem or pathway that their identifiers have in BiGG, VMH, KEGG or MetaCyc, so a group may be only a fragment of its pathway.

1. acetyl CoA L serine O acetyltransferase (rxn00423_c0), EC 2.3.1.30
   Acetyl-CoA + L-Serine -> CoA + O-Acetyl-L-serine  (cytosol_0)
   Genes: Lelliottia_amnigena_S37_bc37__testmultiplegenomes.RAST.CDS.1485 or Lelliottia_amnigena_S37_bc37__testmultiplegenomes.RAST.CDS.1486

2. O3 acetyl L serine hydrogen sulfide 2 amino 2 carboxyethyltransferase (rxn00649_c0), EC 2.5.1.47, 2.5.1.65
   H2S + O-Acetyl-L-serine -> Acetate + L-Cysteine  (cytosol_0)
   Genes: Lelliottia_amnigena_S37_bc37__testmultiplegenomes.RAST.CDS.5170 or (Lelliottia_amnigena_S37_bc37__testmultiplegenomes.RAST.CDS.5163 or Lelliottia_amnigena_S37_bc37__testmultiplegenomes.RAST.CDS.5164)

3. O-Acetyl-L-homoserine succinate-lyase (adding cysteine) (rxn02302_c0), EC 2.5.1.48
   L-Cysteine + O-Acetyl-L-homoserine <-> Acetate + H+ + Cystathionine  (cytosol_0)
   Genes: Lelliottia_amnigena_S37_bc37__testmultiplegenomes.RAST.CDS.1863

4. O3-Acetyl-L-serine acetate-lyase (adding hydrogen sulfide) (rxn02246_c0), EC 2.5.1.47, 2.5.1.48
   H2S2O3 + O-Acetyl-L-serine <-> Acetate + H+ + S-sulfocysteine  (cytosol_0)
   Genes: Lelliottia_amnigena_S37_bc37__testmultiplegenomes.RAST.CDS.5170

5. RXN-721 (rxn28338_c0)
   L-Cysteine + O-Acetyl-L-homoserine <-> Acetate + H+ + (2R)-2-azaniumyl-4-{[(2R)-2-azaniumyl-2-carboxylatoethyl]sulfanyl}butanoate  (cytosol_0)
   Genes: Lelliottia_amnigena_S37_bc37__testmultiplegenomes.RAST.CDS.1863

6. O Succinyl L homoserine succinate lyase adding cysteine (rxn15395_c0), EC 2.5.1.48, 4.2.99.9
   L-Cysteine + O-Succinyl-L-homoserine <-> Succinate + H+ + (2R)-2-azaniumyl-4-{[(2R)-2-azaniumyl-2-carboxylatoethyl]sulfanyl}butanoate  (cytosol_0)
   Genes: Lelliottia_amnigena_S37_bc37__testmultiplegenomes.RAST.CDS.1863

7. L Cysteine hydrogen sulfide lyase deaminating pyruvate forming (rxn00566_c0), EC 4.1.99.1, 4.4.1.1, 4.4.1.28
   H2O + L-Cysteine -> NH3 + Pyruvate + H+ + H2S  (cytosol_0)
   Genes: Lelliottia_amnigena_S37_bc37__testmultiplegenomes.RAST.CDS.3054 or Lelliottia_amnigena_S37_bc37__testmultiplegenomes.RAST.CDS.3055

8. D cysteine sulfide lyase deaminating pyruvate forming (rxn01365_c0), EC 4.4.1.15
   H2O + D-Cysteine <-> NH3 + Pyruvate + H+ + H2S  (cytosol_0)
   Genes: Lelliottia_amnigena_S37_bc37__testmultiplegenomes.RAST.CDS.4508

9. O4 succinyl L homoserine hydrogen sulfide S 3 amino 3 carboxypropyltransferase (rxn05957_c0), EC 2.5.1.-, 2.5.1.48
   H2S + O-Succinyl-L-homoserine -> Succinate + Homocysteine  (cytosol_0)
   Genes: Lelliottia_amnigena_S37_bc37__testmultiplegenomes.RAST.CDS.1863

10. S-Adenosyl-L-methionine:L-homocysteine S-methyltransferase (rxn00452_c0), EC 2.1.1.10
   S-Adenosyl-L-methionine + Homocysteine -> S-Adenosyl-homocysteine + L-Methionine + H+  (cytosol_0)
   Genes: Lelliottia_amnigena_S37_bc37__testmultiplegenomes.RAST.CDS.464 or Lelliottia_amnigena_S37_bc37__testmultiplegenomes.RAST.CDS.466 or Lelliottia_amnigena_S37_bc37__testmultiplegenomes.RAST.CDS.465

11. S-Adenosyl-L-homocysteine homocysteinylribohydrolase (rxn00143_c0), EC 3.2.2.9
   H2O + S-Adenosyl-homocysteine <-> Adenine + S-Ribosylhomocysteine  (cytosol_0)
   Genes: Lelliottia_amnigena_S37_bc37__testmultiplegenomes.RAST.CDS.608

12. Methylthioadenosine methylthioribohydrolase (rxn01021_c0), EC 3.2.2.16, 3.2.2.9
   H2O + 5-Methylthioadenosine <-> Adenine + 5-Methylthio-D-ribose  (cytosol_0)
   Genes: Lelliottia_amnigena_S37_bc37__testmultiplegenomes.RAST.CDS.608 and Lelliottia_amnigena_S37_bc37__testmultiplegenomes.RAST.CDS.608

13. ATP:S5-methyl-5-thio-D-ribose 1-phosphotransferase (rxn02894_c0), EC 2.7.1.100
   ATP + 5-Methylthio-D-ribose -> ADP + H+ + methylthioribose-1-phosphate  (cytosol_0)
   Genes: Lelliottia_amnigena_S37_bc37__testmultiplegenomes.RAST.CDS.26

14. 5-Methylthio-5-deoxy-D-ribose-1-phosphate ketol-isomerase (rxn03057_c0), EC 5.3.1.23
   methylthioribose-1-phosphate <-> methylthioribulose-1-phosphate  (cytosol_0)
   Genes: Lelliottia_amnigena_S37_bc37__testmultiplegenomes.RAST.CDS.25

15. S-Methyl-5-thio-D-ribulose-1-phosphate hydro-lyase (rxn05104_c0), EC 4.2.1.109
   methylthioribulose-1-phosphate -> H2O + 2,3-diketo5-methylthio-1-phosphopentane  (cytosol_0)
   Genes: Lelliottia_amnigena_S37_bc37__testmultiplegenomes.RAST.CDS.20

16. 5 methylthio 2 3 dioxopentyl phosphate phosphohydrolase isomerizing (rxn05107_c0), EC 3.1.3.77
   H2O + 2,3-diketo5-methylthio-1-phosphopentane -> Phosphate + 1,2-dihydroxy-3-keto-5-methylthiopentene  (cytosol_0)
   Genes: Lelliottia_amnigena_S37_bc37__testmultiplegenomes.RAST.CDS.21

17. 1 2 dihydroxy 5 methylthiopent 1 en 3 one oxygen oxidoreductase formate forming (rxn05092_c0), EC 1.13.11.54
   O2 + 1,2-dihydroxy-3-keto-5-methylthiopentene -> Formate + 2 H+ + 4-methylthio 2-oxobutyrate  (cytosol_0)
   Genes: Lelliottia_amnigena_S37_bc37__testmultiplegenomes.RAST.CDS.22

18. 2-keto-4-methylthiobutyrate transamination (rxn05108_c0), EC 2.6.1.5, 2.6.1.57
   L-Glutamate + 4-methylthio 2-oxobutyrate <-> 2-Oxoglutarate + L-Methionine  (cytosol_0)
   Genes: Lelliottia_amnigena_S37_bc37__testmultiplegenomes.RAST.CDS.19 or Lelliottia_amnigena_S37_bc37__testmultiplegenomes.RAST.CDS.18 or Lelliottia_amnigena_S37_bc37__testmultiplegenomes.RAST.CDS.17

19. L-Cysteine:2-oxoglutarate aminotransferase (rxn00647_c0), EC 2.6.1.1, 2.6.1.3
   2-Oxoglutarate + L-Cysteine <-> L-Glutamate + Mercaptopyruvate  (cytosol_0)
   Genes: Lelliottia_amnigena_S37_bc37__testmultiplegenomes.RAST.CDS.3497 or Lelliottia_amnigena_S37_bc37__testmultiplegenomes.RAST.CDS.934 or Lelliottia_amnigena_S37_bc37__testmultiplegenomes.RAST.CDS.6583 or Lelliottia_amnigena_S37_bc37__testmultiplegenomes.RAST.CDS.288 or Lelliottia_amnigena_S37_bc37__testmultiplegenomes.RAST.CDS.931 or Lelliottia_amnigena_S37_bc37__testmultiplegenomes.RAST.CDS.933 or Lelliottia_amnigena_S37_bc37__testmultiplegenomes.RAST.CDS.79 or Lelliottia_amnigena_S37_bc37__testmultiplegenomes.RAST.CDS.3499 or Lelliottia_amnigena_S37_bc37__testmultiplegenomes.RAST.CDS.81 or Lelliottia_amnigena_S37_bc37__testmultiplegenomes.RAST.CDS.932 or Lelliottia_amnigena_S37_bc37__testmultiplegenomes.RAST.CDS.304 or Lelliottia_amnigena_S37_bc37__testmultiplegenomes.RAST.CDS.6582 or Lelliottia_amnigena_S37_bc37__testmultiplegenomes.RAST.CDS.80 or Lelliottia_amnigena_S37_bc37__testmultiplegenomes.RAST.CDS.303

20. 5 Methyltetrahydropteroyltri L glutamate L homocysteine S methyltransferase (rxn03052_c0), EC 2.1.1.14
   Homocysteine + 5-Methyltetrahydropteroyltri-L-glutamate <-> L-Methionine + Tetrahydropteroyltri-L-glutamate  (cytosol_0)
   Genes: Lelliottia_amnigena_S37_bc37__testmultiplegenomes.RAST.CDS.1975 or Lelliottia_amnigena_S37_bc37__testmultiplegenomes.RAST.CDS.1976 or Lelliottia_amnigena_S37_bc37__testmultiplegenomes.RAST.CDS.3885 or Lelliottia_amnigena_S37_bc37__testmultiplegenomes.RAST.CDS.1974 or Lelliottia_amnigena_S37_bc37__testmultiplegenomes.RAST.CDS.3886

21. ATP L methionine S adenosyltransferase (rxn00126_c0), EC 2.5.1.6
   H2O + ATP + L-Methionine -> Phosphate + PPi + S-Adenosyl-L-methionine + H+  (cytosol_0)
   Genes: Lelliottia_amnigena_S37_bc37__testmultiplegenomes.RAST.CDS.5868

22. S adenosyl L methionine carboxy lyase 5 deoxy 5 adenosyl3 aminopropylmethylsulfonium forming (rxn00127_c0), EC 4.1.1.50
   S-Adenosyl-L-methionine + H+ -> CO2 + S-Adenosylmethioninamine  (cytosol_0)
   Genes: Lelliottia_amnigena_S37_bc37__testmultiplegenomes.RAST.CDS.655

23. S-Adenosylmethioninamine:putrescine 3-aminopropyltransferase (rxn01406_c0), EC 2.5.1.16
   Putrescine + S-Adenosylmethioninamine -> H+ + 5-Methylthioadenosine + Spermidine  (cytosol_0)
   Genes: Lelliottia_amnigena_S37_bc37__testmultiplegenomes.RAST.CDS.654 or Lelliottia_amnigena_S37_bc37__testmultiplegenomes.RAST.CDS.653

24. L-methionine:oxidized-thioredoxin S-oxidoreductase (rxn06077_c0), EC 1.8.4.13, 1.8.4.14
   H2O + L-Methionine + trdox <-> L-Methionine S-oxide + trdrd  (cytosol_0)
   Genes: Lelliottia_amnigena_S37_bc37__testmultiplegenomes.RAST.CDS.1094 or Lelliottia_amnigena_S37_bc37__testmultiplegenomes.RAST.CDS.4350

25. 5-Methyltetrahydrofolate:L-homocysteine S-methyltransferase (rxn00693_c0), EC 2.1.1.13
   Homocysteine + 5-Methyltetrahydrofolate <-> L-Methionine + Tetrahydrofolate  (cytosol_0)
   Genes: Lelliottia_amnigena_S37_bc37__testmultiplegenomes.RAST.CDS.1347 or Lelliottia_amnigena_S37_bc37__testmultiplegenomes.RAST.CDS.1346 or Lelliottia_amnigena_S37_bc37__testmultiplegenomes.RAST.CDS.1345

26. 2 3 diketo 5 methylthiopentyl 1 phosphate keto enol isomerase (rxn05105_c0), EC 3.1.3.77, 5.3.2.5
   2,3-diketo5-methylthio-1-phosphopentane <-> 2-Hydroxy-3-keto-5-methylthiopentenyl-1-phosphate  (cytosol_0)
   Genes: Lelliottia_amnigena_S37_bc37__testmultiplegenomes.RAST.CDS.21

27. 2 hydroxy 5 methylthio 3 oxopent 1 enyl phosphate phosphohydrolase (rxn05106_c0), EC 3.1.3.77, 3.1.3.87
   H2O + 2-Hydroxy-3-keto-5-methylthiopentenyl-1-phosphate -> Phosphate + 1,2-dihydroxy-3-keto-5-methylthiopentene  (cytosol_0)
   Genes: Lelliottia_amnigena_S37_bc37__testmultiplegenomes.RAST.CDS.21

28. S-Adenosyl-L-homocysteine hydrolase (rxn00141_c0), EC 3.3.1.1
   H2O + S-Adenosyl-homocysteine -> Adenosine + Homocysteine  (cytosol_0)
   Genes: unknown gene

29. Succinyl-CoA:L-homoserine O-succinyltransferase (rxn01304_c0), EC 2.3.1.46
   Succinyl-CoA + L-Homoserine -> CoA + O-Succinyl-L-homoserine  (cytosol_0)
   Genes: Lelliottia_amnigena_S37_bc37__testmultiplegenomes.RAST.CDS.1357 or Lelliottia_amnigena_S37_bc37__testmultiplegenomes.RAST.CDS.1358

30. O Succinyl L homoserine succinate lyase deaminating 2 oxobutanoate forming (rxn00740_c0), EC 2.5.1.48, 4.3.1.-
   H2O + O-Succinyl-L-homoserine -> NH3 + Succinate + H+ + 2-Oxobutyrate  (cytosol_0)
   Genes: Lelliottia_amnigena_S37_bc37__testmultiplegenomes.RAST.CDS.1863